# Protein biosynthesis > organelle machinery > mitochondrial ribosome > large ribosomal subunit proteome > component mtRPL17

Organism: Selaginella moellendorffii
Source: MapMan bin assignment (PLAZA 5.0)

Genes assigned to this bin (1):
- SMO364G0779

Identifier: 17.7.1.1.16
Parent bin: Protein biosynthesis > organelle machinery > mitochondrial ribosome > large ribosomal subunit proteome
